Thiamine diphosphate biosynthesis in Empedobacter falsenii

Class: Cofactor biosynthesis. Proteins placed by automatic annotation (unreviewed entries).

Sub-pathway: thiamine diphosphate from thiamine phosphate
Step 1 of 1: thiamine-phosphate kinase (EC 2.7.4.16). Genes: thiL (FH779_00540, A0A7H9DP42)
  thiamine phosphate + ATP = thiamine diphosphate + ADP [RHEA:15913]
